Cofactor biosyntheses

Organism: Phyllostachys edulis
Source: Plant Reactome R-PED-2867929

Inferred computationally, by protein orthology, from the curated rice pathway; names of forms and residue numbers follow that pathway's proteins.

Part of: Metabolism and regulation
Child pathways:
- Ascorbate biosynthesis
- Biotin biosynthesis II
- Chlorophyll a biosynthesis I
- Chlorophyll a biosynthesis II
- Chlorophyll cycle
- Flavin biosynthesis
- Folate polyglutamylation I
- Folate polyglutamylation II
- Gamma-glutamyl cycle
- Glutathione biosynthesis
- Glutathione redox reactions I
- Glutathione redox reactions II
- Methylerythritol phosphate pathway
- NAD biosynthesis I (from aspartate)
- Pantothenate and coenzyme A biosynthesis III
- Pantothenate biosynthesis I
- Pantothenate biosynthesis II
- Pantothenate biosynthesis III
- Phylloquinone biosynthesis
- Pyridoxal 5'-phosphate biosynthesis
- Pyridoxal 5'-phosphate salvage pathway
- Pyridoxamine anabolism
- Tetrahydrofolate biosynthesis I
- Tetrahydrofolate biosynthesis II
- Tetrapyrrole biosynthesis I
- Thiamine biosynthesis
- Vitamin E biosynthesis

Genes (sub-pathways included) (156): PH01000000G7050, PH01000002G3290, PH01000006G3360, PH01000010G1380, PH01000014G1270, PH01000017G1420, PH01000017G2160, PH01000025G1400, PH01000031G0760, PH01000044G1910, PH01000047G1520, PH01000069G1270, PH01000071G0770, PH01000073G1260, PH01000089G0920, PH01000093G1660, PH01000095G0600, PH01000110G1470, PH01000117G1260, PH01000119G1130, PH01000120G0740, PH01000123G1100, PH01000132G0780, PH01000135G1210, PH01000139G0840, PH01000143G1590, PH01000145G1020, PH01000161G1020, PH01000176G1000, PH01000184G1040, PH01000188G0800, PH01000191G0390, PH01000193G1120, PH01000217G0340, PH01000223G1000, PH01000226G0990, PH01000230G0500, PH01000255G0720, PH01000259G0350, PH01000260G0630, PH01000263G0390, PH01000286G0480, PH01000292G0840, PH01000295G0870, PH01000308G0150, PH01000312G0260, PH01000338G0170, PH01000356G0040, PH01000360G0400, PH01000371G0350, PH01000376G0610, PH01000377G0960, PH01000416G0550, PH01000434G0920, PH01000517G0660, PH01000532G0440, PH01000560G0260, PH01000589G0720, PH01000697G0800, PH01000736G0260, PH01000743G0550, PH01000751G0310, PH01000751G0390, PH01000766G0630, PH01000791G0180, PH01000808G0540, PH01000818G0490, PH01000823G0570, PH01000836G0690, PH01000860G0570, PH01000864G0580, PH01000873G0610, PH01000903G0430, PH01000919G0360, PH01000921G0090, PH01000939G0370, PH01000950G0430, PH01000955G0520, PH01000999G0490, PH01001006G0320, PH01001026G0090, PH01001034G0130, PH01001037G0090, PH01001055G0450, PH01001078G0250, PH01001087G0530, PH01001115G0330, PH01001125G0430, PH01001197G0140, PH01001244G0140, PH01001287G0150, PH01001303G0370, PH01001315G0450, PH01001366G0120, PH01001414G0220, PH01001439G0210, PH01001470G0110, PH01001496G0470, PH01001527G0020, PH01001542G0400, PH01001580G0220, PH01001587G0250, PH01001605G0150, PH01001635G0340, PH01001661G0430, PH01001773G0250, PH01001782G0180, PH01001808G0330, PH01001845G0140, PH01001894G0060, PH01001932G0270, PH01001939G0010, PH01001980G0030, PH01002100G0320, PH01002135G0320, PH01002182G0150, PH01002182G0200, PH01002225G0230, PH01002232G0290, PH01002232G0310, PH01002235G0070, PH01002293G0110, PH01002302G0280, PH01002392G0110, PH01002394G0170, PH01002623G0110, PH01002641G0230, PH01003093G0170, PH01003093G0180, PH01003093G0200, PH01003372G0140, PH01003380G0080, PH01003567G0020, PH01003643G0140, PH01003826G0070, PH01003895G0020, PH01003943G0060, PH01003968G0050, PH01004076G0010, PH01004165G0040, PH01004294G0070, PH01004308G0070, PH01004672G0060, PH01004769G0020, PH01004966G0100, PH01005167G0030, PH01005323G0060, PH01005440G0060, PH01005809G0030, PH01005814G0060, PH01005999G0020, PH01008362G0020, PH01026736G0010, PH01065639G0010, PH01218197G0010, PH01254916G0010